EMBL GEMs Halothiobacillus neapolitanus c2: Threonine and Lysine Metabolism
Organism: Halothiobacillus neapolitanus c2
13 reactions and 14 genes.
The model file names no subsystems; reactions are grouped by the subsystem or pathway that their identifiers have in BiGG, VMH, KEGG or MetaCyc, so a group may be only a fragment of its pathway.

1. Aspartate-semialdehyde dehydrogenase (ASAD), EC 1.2.1.11
   L-Aspartate 4-semialdehyde + NADP+ + Phosphate ⇌ 4-Phospho-L-aspartate + H+ + NADPH  (cytosol)
   Genes: WP_012824571.1

2. Aspartate kinase (ASPK), EC 2.7.2.4
   L-Aspartate + ATP ⇌ 4-Phospho-L-aspartate + ADP  (cytosol)
   Genes: WP_012823257.1

3. L-allo-threonine dehydrogenase (ATHRDHr), EC 1.1.1.381
   L-Allo-threonine + NADP+ ⇌ L-2-Amino-3-oxobutanoate + H+ + NADPH  (cytosol)
   Genes: WP_012823375.1

4. Dihydrodipicolinate synthase (DHDPS)
   L-Aspartate 4-semialdehyde + Pyruvate → 2,3-Dihydrodipicolinate + H+ + 2 H2O  (cytosol)
   Genes: WP_012823565.1

5. Dihydrodipicolinate reductase (NADPH) (DHDPRy), EC 1.3.1.26
   2,3-Dihydrodipicolinate + H+ + NADPH → NADP+ + 2,3,4,5-Tetrahydrodipicolinate  (cytosol)
   Genes: WP_012824428.1

6. Tetrahydrodipicolinate succinylase (THDPS), EC 2.3.1.117
   H2O + Succinyl-CoA + 2,3,4,5-Tetrahydrodipicolinate → CoA + N-Succinyl-2-L-amino-6-oxoheptanedioate  (cytosol)
   Genes: WP_012823149.1

7. Succinyldiaminopimelate transaminase (SDPTA), EC 2.6.1.17
   2-Oxoglutarate + N-Succinyl-LL-2,6-diaminoheptanedioate ⇌ L-Glutamate + N-Succinyl-2-L-amino-6-oxoheptanedioate  (cytosol)
   Genes: WP_012823151.1

8. Homoserine kinase (HSK), EC 2.7.1.39
   ATP + L-Homoserine → ADP + H+ + O-Phospho-L-homoserine  (cytosol)
   Genes: WP_012824548.1

9. Threonine synthase (THRS), EC 4.2.3.1
   H2O + O-Phospho-L-homoserine → Phosphate + L-Threonine  (cytosol)
   Genes: WP_012824263.1

10. Succinyl-diaminopimelate desuccinylase (SDPDS), EC 3.5.1.18
   H2O + N-Succinyl-LL-2,6-diaminoheptanedioate → LL-2,6-Diaminoheptanedioate + Succinate  (cytosol)
   Genes: WP_012825092.1

11. Diaminopimelate epimerase (DAPE), EC 5.1.1.7
   LL-2,6-Diaminoheptanedioate ⇌ Meso-2,6-Diaminoheptanedioate  (cytosol)
   Genes: WP_012823274.1

12. Diaminopimelate decarboxylase (DAPDC), EC 4.1.1.20
   Meso-2,6-Diaminoheptanedioate + H+ → CO2 + L-Lysine  (cytosol)
   Genes: WP_012824690.1 or WP_012825024.1

13. Lysine decarboxylase (LYSDC), EC 4.1.1.18
   H+ + L-Lysine → 1,5-Diaminopentane + CO2  (cytosol)
   Genes: WP_012823960.1

Genes: WP_012824571.1, WP_012823257.1, WP_012823375.1, WP_012824690.1, WP_012825024.1, WP_012823274.1, WP_012824428.1, WP_012823565.1, WP_012824548.1, WP_012823960.1, WP_012825092.1, WP_012823151.1, WP_012823149.1, WP_012824263.1